Retinol metabolism in Eolophus roseicapilla

Class: Cofactor metabolism. Proteins placed by automatic annotation (unreviewed entries).

Member: NADP-retinol dehydrogenase (EC 1.1.1.300). Genes: Rdh10 (EOLROS_R11295, A0A851Y8X3)
  all-trans-retinol + NADP(+) = all-trans-retinal + NADPH + H(+) [RHEA:25033]
